Clusters of the STRING functional association network
Organism: Physcomitrium patens
Each line gives the genes, then the name.

PHYPA_028503, PHYPA_028550, PHYPA_028022, PHYPA_026793, PHYPA_022926, PHYPA_023140, PHYPA_017876, PHYPA_015238, PHYPA_013250, PHYPA_014017, PHYPA_014333, PHYPA_004611, PHYPA_004969, PHYPA_005069, PHYPA_001456, PHYPA_009281, PHYPA_014078, PHYPA_020262, PHYPA_006021, PHYPA_027072, PHYPA_019528, PHYPA_016191, PHYPA_013004, PHYPA_027343 -> Mixed, incl. Eukaryotic porin/Tom40, and SAM complex
PHYPA_028503, PHYPA_028550, PHYPA_028022, PHYPA_026793, PHYPA_023140, PHYPA_017876, PHYPA_013250, PHYPA_014017, PHYPA_014333, PHYPA_004611, PHYPA_004969, PHYPA_001456, PHYPA_014078, PHYPA_006021, PHYPA_027072, PHYPA_019528, PHYPA_016191, PHYPA_013004, PHYPA_027343 -> Eukaryotic porin/Tom40, and SAM complex
PHYPA_028503, PHYPA_028550, PHYPA_028022, PHYPA_026793, PHYPA_023140, PHYPA_014333, PHYPA_004611, PHYPA_014078, PHYPA_006021, PHYPA_016191, PHYPA_027343 -> Outer mitochondrial membrane protein complex
PHYPA_028550, PHYPA_028022, PHYPA_026793, PHYPA_023140, PHYPA_004611, PHYPA_016191 -> POTRA domain, and Tom40
PHYPA_013250, PHYPA_014017, PHYPA_004969, PHYPA_001456, PHYPA_027072, PHYPA_013004 -> Thiamine monophosphate synthase, and MIRO domain
PHYPA_030704, PHYPA_030865, PHYPA_029421, PHYPA_029115, PHYPA_027656, PHYPA_027716, PHYPA_027777, PHYPA_028077, PHYPA_028437, PHYPA_026885, PHYPA_025542, PHYPA_024765, PHYPA_024830, PHYPA_025169, PHYPA_023599, PHYPA_023684, PHYPA_022376, PHYPA_020304, PHYPA_020539, PHYPA_020571, PHYPA_020729, PHYPA_019203, PHYPA_018060, PHYPA_018081, PHYPA_018350, PHYPA_018329, PHYPA_017568, PHYPA_015778, PHYPA_016623, PHYPA_016580, PHYPA_014442, PHYPA_013560, PHYPA_012317, PHYPA_010968, PHYPA_011262, PHYPA_010088, PHYPA_009212, PHYPA_007441, PHYPA_007483, PHYPA_008073, PHYPA_005968, PHYPA_006526, PHYPA_004370, PHYPA_004777, PHYPA_002355, PHYPA_003452, PHYPA_000096, PHYPA_000986, PHYPA_001644, PHYPA_001645, PHYPA_009102, PHYPA_008026, PHYPA_012477, PHYPA_007314, PHYPA_007467, PHYPA_029433, PHYPA_017888, PHYPA_030718, PHYPA_020722, PHYPA_012048 -> Mitochondrial calcium ion transport, and AAA-type ATPase, N-terminal domain
PHYPA_029421, PHYPA_029115, PHYPA_027656, PHYPA_027716, PHYPA_028077, PHYPA_028437, PHYPA_026885, PHYPA_025542, PHYPA_024765, PHYPA_024830, PHYPA_025169, PHYPA_023599, PHYPA_023684, PHYPA_022376, PHYPA_020304, PHYPA_020539, PHYPA_020571, PHYPA_020729, PHYPA_019203, PHYPA_018060, PHYPA_018081, PHYPA_018350, PHYPA_018329, PHYPA_017568, PHYPA_015778, PHYPA_016623, PHYPA_014442, PHYPA_013560, PHYPA_012317, PHYPA_011262, PHYPA_010088, PHYPA_009212, PHYPA_007483, PHYPA_008073, PHYPA_005968, PHYPA_006526, PHYPA_004370, PHYPA_004777, PHYPA_002355, PHYPA_003452, PHYPA_000096, PHYPA_000986, PHYPA_001644, PHYPA_001645, PHYPA_009102, PHYPA_008026, PHYPA_012477, PHYPA_007314, PHYPA_007467, PHYPA_029433, PHYPA_017888, PHYPA_030718, PHYPA_020722, PHYPA_012048 -> Mitochondrial calcium ion transport, and AAA-type ATPase, N-terminal domain
PHYPA_029421, PHYPA_029115, PHYPA_027656, PHYPA_027716, PHYPA_028077, PHYPA_028437, PHYPA_026885, PHYPA_025542, PHYPA_024765, PHYPA_024830, PHYPA_025169, PHYPA_023599, PHYPA_023684, PHYPA_020304, PHYPA_020539, PHYPA_020571, PHYPA_020729, PHYPA_019203, PHYPA_018060, PHYPA_018350, PHYPA_017568, PHYPA_015778, PHYPA_016623, PHYPA_014442, PHYPA_013560, PHYPA_012317, PHYPA_010088, PHYPA_009212, PHYPA_007483, PHYPA_008073, PHYPA_005968, PHYPA_004777, PHYPA_002355, PHYPA_003452, PHYPA_000096, PHYPA_000986, PHYPA_001644, PHYPA_009102, PHYPA_008026, PHYPA_012477, PHYPA_007314, PHYPA_007467, PHYPA_029433, PHYPA_030718, PHYPA_020722, PHYPA_012048 -> Mitochondrial calcium ion transport
PHYPA_029421, PHYPA_027656, PHYPA_027716, PHYPA_028077, PHYPA_028437, PHYPA_026885, PHYPA_025542, PHYPA_024765, PHYPA_024830, PHYPA_025169, PHYPA_023599, PHYPA_020304, PHYPA_020571, PHYPA_020729, PHYPA_019203, PHYPA_018350, PHYPA_017568, PHYPA_015778, PHYPA_016623, PHYPA_014442, PHYPA_013560, PHYPA_012317, PHYPA_010088, PHYPA_009212, PHYPA_007483, PHYPA_008073, PHYPA_005968, PHYPA_004777, PHYPA_002355, PHYPA_003452, PHYPA_000096, PHYPA_000986, PHYPA_009102, PHYPA_008026, PHYPA_012477, PHYPA_007314, PHYPA_007467, PHYPA_029433, PHYPA_020722, PHYPA_012048 -> Mitochondrial calcium ion transport
PHYPA_029421, PHYPA_027656, PHYPA_027716, PHYPA_028437, PHYPA_026885, PHYPA_024830, PHYPA_025169, PHYPA_020304, PHYPA_020571, PHYPA_020729, PHYPA_019203, PHYPA_018350, PHYPA_017568, PHYPA_015778, PHYPA_016623, PHYPA_014442, PHYPA_013560, PHYPA_012317, PHYPA_010088, PHYPA_009212, PHYPA_007483, PHYPA_008073, PHYPA_005968, PHYPA_004777, PHYPA_002355, PHYPA_003452, PHYPA_000096, PHYPA_009102, PHYPA_008026, PHYPA_012477, PHYPA_007314, PHYPA_007467, PHYPA_029433, PHYPA_020722, PHYPA_012048 -> Mitochondrial calcium ion transport
PHYPA_029421, PHYPA_027656, PHYPA_028437, PHYPA_026885, PHYPA_024830, PHYPA_025169, PHYPA_020304, PHYPA_020571, PHYPA_018350, PHYPA_017568, PHYPA_015778, PHYPA_016623, PHYPA_014442, PHYPA_013560, PHYPA_012317, PHYPA_010088, PHYPA_007483, PHYPA_008073, PHYPA_005968, PHYPA_004777, PHYPA_002355, PHYPA_003452, PHYPA_000096, PHYPA_009102, PHYPA_012477, PHYPA_007314, PHYPA_007467, PHYPA_029433, PHYPA_020722, PHYPA_012048 -> Mitochondrial calcium ion transport
PHYPA_029421, PHYPA_027656, PHYPA_028437, PHYPA_024830, PHYPA_025169, PHYPA_020304, PHYPA_020571, PHYPA_018350, PHYPA_017568, PHYPA_015778, PHYPA_016623, PHYPA_013560, PHYPA_012317, PHYPA_007483, PHYPA_008073, PHYPA_005968, PHYPA_004777, PHYPA_002355, PHYPA_009102, PHYPA_012477, PHYPA_007314, PHYPA_007467, PHYPA_029433, PHYPA_020722, PHYPA_012048 -> Mitochondrial calcium ion transport
PHYPA_029421, PHYPA_027656, PHYPA_028437, PHYPA_024830, PHYPA_025169, PHYPA_020304, PHYPA_020571, PHYPA_018350, PHYPA_017568, PHYPA_016623, PHYPA_013560, PHYPA_007483, PHYPA_004777, PHYPA_002355, PHYPA_009102, PHYPA_012477, PHYPA_007314, PHYPA_029433, PHYPA_020722, PHYPA_012048 -> Mitochondrial calcium ion transport
PHYPA_029421, PHYPA_027656, PHYPA_028437, PHYPA_020304, PHYPA_020571, PHYPA_018350, PHYPA_013560, PHYPA_007483, PHYPA_004777, PHYPA_002355, PHYPA_009102, PHYPA_012477, PHYPA_007314, PHYPA_029433, PHYPA_012048 -> Prohibitin, and Uniplex complex
PHYPA_029421, PHYPA_028437, PHYPA_020571, PHYPA_018350, PHYPA_013560, PHYPA_007483, PHYPA_002355, PHYPA_007314, PHYPA_029433, PHYPA_012048 -> Uniplex complex, and Prohibitin
PHYPA_029421, PHYPA_020571, PHYPA_018350, PHYPA_013560, PHYPA_002355 -> Uniplex complex
PHYPA_022376, PHYPA_018329, PHYPA_006526, PHYPA_004370, PHYPA_017888 -> Chloroplast protein-transporting ATPase activity, and R3H domain
PHYPA_018061, PHYPA_018062, PHYPA_008662, PHYPA_003679, PHYPA_000046, PHYPA_013490 -> Methyl-CpG DNA binding
PHYPA_026996, PHYPA_022967, PHYPA_019129, PHYPA_017182, PHYPA_017726, PHYPA_012072, PHYPA_004227 -> Transcription factor BIM1/2/3, and Embryonic pattern specification
PHYPA_030471, PHYPA_029707, PHYPA_028519, PHYPA_028962, PHYPA_027546, PHYPA_027251, PHYPA_026417, PHYPA_025310, PHYPA_023667, PHYPA_023776, PHYPA_024312, PHYPA_022025, PHYPA_019811, PHYPA_018604, PHYPA_018569, PHYPA_017070, PHYPA_015977, PHYPA_016727, PHYPA_014687, PHYPA_015237, PHYPA_013916, PHYPA_011260, PHYPA_011633, PHYPA_010410, PHYPA_010600, PHYPA_010594, PHYPA_010907, PHYPA_008679, PHYPA_009245, PHYPA_008053, PHYPA_005698, PHYPA_006847, PHYPA_003807, PHYPA_004613, PHYPA_002577, PHYPA_002668, PHYPA_002920, PHYPA_000914, PHYPA_011259, PHYPA_026838, PHYPA_020466, PHYPA_022678, PHYPA_025371, PHYPA_004766, PHYPA_001055, PHYPA_014187, PHYPA_016335, PHYPA_007934, PHYPA_010924, PHYPA_030128, PHYPA_016741, PHYPA_002574, PHYPA_030952, PHYPA_006565, PHYPA_005007, PHYPA_006605, PHYPA_023868, PHYPA_005732 -> ATP-dependent protein folding chaperone, and DnaJ central domain
PHYPA_030471, PHYPA_029707, PHYPA_028519, PHYPA_028962, PHYPA_027546, PHYPA_027251, PHYPA_026417, PHYPA_025310, PHYPA_023667, PHYPA_023776, PHYPA_024312, PHYPA_022025, PHYPA_019811, PHYPA_018604, PHYPA_018569, PHYPA_017070, PHYPA_015977, PHYPA_016727, PHYPA_014687, PHYPA_015237, PHYPA_013916, PHYPA_011260, PHYPA_011633, PHYPA_010410, PHYPA_008679, PHYPA_009245, PHYPA_008053, PHYPA_005698, PHYPA_006847, PHYPA_003807, PHYPA_002577, PHYPA_002668, PHYPA_002920, PHYPA_000914, PHYPA_011259, PHYPA_026838, PHYPA_020466, PHYPA_025371, PHYPA_004766, PHYPA_001055, PHYPA_014187, PHYPA_016335, PHYPA_007934, PHYPA_010924, PHYPA_030128, PHYPA_016741, PHYPA_002574, PHYPA_030952, PHYPA_005007, PHYPA_006605, PHYPA_023868, PHYPA_005732 -> ATP-dependent protein folding chaperone, and DnaJ central domain
PHYPA_030471, PHYPA_028519, PHYPA_028962, PHYPA_027546, PHYPA_025310, PHYPA_023667, PHYPA_023776, PHYPA_024312, PHYPA_022025, PHYPA_018604, PHYPA_018569, PHYPA_017070, PHYPA_015977, PHYPA_016727, PHYPA_014687, PHYPA_015237, PHYPA_013916, PHYPA_011260, PHYPA_011633, PHYPA_010410, PHYPA_008679, PHYPA_009245, PHYPA_008053, PHYPA_005698, PHYPA_006847, PHYPA_003807, PHYPA_002577, PHYPA_002920, PHYPA_000914, PHYPA_011259, PHYPA_026838, PHYPA_020466, PHYPA_025371, PHYPA_004766, PHYPA_001055, PHYPA_014187, PHYPA_016335, PHYPA_007934, PHYPA_030128, PHYPA_016741, PHYPA_002574, PHYPA_030952, PHYPA_006605, PHYPA_023868, PHYPA_005732 -> ATP-dependent protein folding chaperone, and GrpE
PHYPA_030471, PHYPA_028962, PHYPA_027546, PHYPA_025310, PHYPA_023667, PHYPA_023776, PHYPA_024312, PHYPA_022025, PHYPA_018604, PHYPA_018569, PHYPA_017070, PHYPA_015977, PHYPA_016727, PHYPA_011260, PHYPA_011633, PHYPA_010410, PHYPA_008679, PHYPA_009245, PHYPA_008053, PHYPA_005698, PHYPA_006847, PHYPA_003807, PHYPA_002577, PHYPA_002920, PHYPA_000914, PHYPA_011259, PHYPA_026838, PHYPA_020466, PHYPA_025371, PHYPA_004766, PHYPA_001055, PHYPA_014187, PHYPA_007934, PHYPA_030128, PHYPA_016741, PHYPA_002574, PHYPA_030952, PHYPA_006605, PHYPA_023868, PHYPA_005732 -> ATP-dependent protein folding chaperone, and GrpE
PHYPA_030471, PHYPA_027546, PHYPA_025310, PHYPA_023667, PHYPA_023776, PHYPA_024312, PHYPA_022025, PHYPA_018604, PHYPA_018569, PHYPA_017070, PHYPA_015977, PHYPA_016727, PHYPA_010410, PHYPA_008679, PHYPA_009245, PHYPA_005698, PHYPA_006847, PHYPA_003807, PHYPA_002577, PHYPA_002920, PHYPA_000914, PHYPA_011259, PHYPA_026838, PHYPA_020466, PHYPA_025371, PHYPA_004766, PHYPA_001055, PHYPA_014187, PHYPA_007934, PHYPA_030128, PHYPA_002574, PHYPA_030952, PHYPA_006605, PHYPA_023868, PHYPA_005732 -> ATP-dependent protein folding chaperone, and GrpE
PHYPA_030471, PHYPA_027546, PHYPA_025310, PHYPA_023667, PHYPA_023776, PHYPA_024312, PHYPA_018604, PHYPA_017070, PHYPA_015977, PHYPA_016727, PHYPA_010410, PHYPA_008679, PHYPA_009245, PHYPA_006847, PHYPA_003807, PHYPA_002577, PHYPA_002920, PHYPA_000914, PHYPA_011259, PHYPA_026838, PHYPA_025371, PHYPA_001055, PHYPA_014187, PHYPA_007934, PHYPA_030128, PHYPA_002574, PHYPA_030952, PHYPA_006605, PHYPA_023868, PHYPA_005732 -> ATP-dependent protein folding chaperone, and GrpE
PHYPA_030471, PHYPA_027546, PHYPA_025310, PHYPA_023667, PHYPA_023776, PHYPA_018604, PHYPA_017070, PHYPA_015977, PHYPA_016727, PHYPA_010410, PHYPA_008679, PHYPA_009245, PHYPA_006847, PHYPA_003807, PHYPA_002577, PHYPA_026838, PHYPA_025371, PHYPA_001055, PHYPA_014187, PHYPA_007934, PHYPA_030128, PHYPA_002574, PHYPA_023868, PHYPA_005732 -> Mixed, incl. Chaperone DnaK, and Chaperonin Cpn60, conserved site
PHYPA_030471, PHYPA_027546, PHYPA_018604, PHYPA_015977, PHYPA_016727, PHYPA_010410, PHYPA_008679, PHYPA_006847, PHYPA_003807, PHYPA_025371, PHYPA_014187, PHYPA_007934, PHYPA_005732 -> Mixed, incl. Chaperone DnaK, and GrpE
PHYPA_027546, PHYPA_018604, PHYPA_015977, PHYPA_016727, PHYPA_006847, PHYPA_003807, PHYPA_014187 -> Mixed, incl. Heat shock protein 70kD, peptide-binding domain superfamily, and GrpE
PHYPA_025310, PHYPA_023667, PHYPA_023776, PHYPA_017070, PHYPA_009245, PHYPA_002577, PHYPA_026838, PHYPA_001055, PHYPA_030128, PHYPA_002574, PHYPA_023868 -> Chaperonin Cpn20, and Chaperonin Cpn60, conserved site
PHYPA_023776, PHYPA_009245, PHYPA_002577, PHYPA_001055, PHYPA_002574 -> Chaperone DnaK, and Sucrose-phosphatase, C-terminal
PHYPA_028519, PHYPA_014687, PHYPA_015237, PHYPA_013916, PHYPA_016335 -> Regulation of phospholipid metabolic process, and Heat shock protein 70kD, peptide-binding domain superfamily
PHYPA_021589, PHYPA_011056, PHYPA_005620, PHYPA_006054, PHYPA_014678 -> Mixed, incl. Regulation of phospholipid metabolic process, and Domain of unknown function DUF3444
PHYPA_031149, PHYPA_030868, PHYPA_026899, PHYPA_027059, PHYPA_023592, PHYPA_024148, PHYPA_021544, PHYPA_022123, PHYPA_020287, PHYPA_020377, PHYPA_021109, PHYPA_019673, PHYPA_019906, PHYPA_016939, PHYPA_017497, PHYPA_016601, PHYPA_015288, PHYPA_015598, PHYPA_014032, PHYPA_012765, PHYPA_010101, PHYPA_007227, PHYPA_007630, PHYPA_005588, PHYPA_006205, PHYPA_004019, PHYPA_004075, PHYPA_004073, PHYPA_002751, PHYPA_003377, PHYPA_001830, PHYPA_014428, PHYPA_016522, PHYPA_016480, PHYPA_013671, PHYPA_006715, PHYPA_012748, PHYPA_019289, PHYPA_016525, PHYPA_001915, PHYPA_012386, PHYPA_012382, PHYPA_019425, PHYPA_020027 -> Mixed, incl. Hsp90 protein binding, and Heat shock protein Hsp90, N-terminal
PHYPA_026899, PHYPA_027059, PHYPA_023592, PHYPA_024148, PHYPA_021544, PHYPA_022123, PHYPA_020287, PHYPA_020377, PHYPA_021109, PHYPA_019673, PHYPA_019906, PHYPA_016939, PHYPA_016601, PHYPA_015288, PHYPA_015598, PHYPA_014032, PHYPA_012765, PHYPA_010101, PHYPA_007227, PHYPA_007630, PHYPA_005588, PHYPA_006205, PHYPA_004075, PHYPA_004073, PHYPA_002751, PHYPA_003377, PHYPA_001830, PHYPA_014428, PHYPA_016480, PHYPA_006715, PHYPA_012748, PHYPA_019289, PHYPA_001915, PHYPA_012386, PHYPA_012382, PHYPA_020027 -> Mixed, incl. Hsp90 protein binding, and Heat shock protein Hsp90, N-terminal
PHYPA_027059, PHYPA_024148, PHYPA_021544, PHYPA_022123, PHYPA_020377, PHYPA_021109, PHYPA_019673, PHYPA_019906, PHYPA_016939, PHYPA_016601, PHYPA_015288, PHYPA_015598, PHYPA_014032, PHYPA_010101, PHYPA_007227, PHYPA_005588, PHYPA_006205, PHYPA_004075, PHYPA_004073, PHYPA_002751, PHYPA_003377, PHYPA_001830, PHYPA_014428, PHYPA_016480, PHYPA_006715, PHYPA_012748, PHYPA_019289, PHYPA_001915, PHYPA_012386, PHYPA_012382, PHYPA_020027 -> Hsp90 protein binding, and Heat shock protein Hsp90, N-terminal
PHYPA_027059, PHYPA_024148, PHYPA_021544, PHYPA_020377, PHYPA_021109, PHYPA_019673, PHYPA_016939, PHYPA_016601, PHYPA_015288, PHYPA_014032, PHYPA_010101, PHYPA_007227, PHYPA_005588, PHYPA_006205, PHYPA_004075, PHYPA_004073, PHYPA_001830, PHYPA_016480, PHYPA_006715, PHYPA_012748, PHYPA_019289, PHYPA_012386, PHYPA_012382, PHYPA_020027 -> Hsp90 protein binding, and Heat shock protein Hsp90, N-terminal
PHYPA_027059, PHYPA_024148, PHYPA_021544, PHYPA_020377, PHYPA_021109, PHYPA_016939, PHYPA_016601, PHYPA_014032, PHYPA_005588, PHYPA_006205, PHYPA_004075, PHYPA_004073, PHYPA_001830, PHYPA_016480, PHYPA_006715, PHYPA_012748, PHYPA_019289, PHYPA_012382 -> Mixed, incl. Heat shock protein Hsp90, N-terminal, and Co-chaperone protein p23-like
PHYPA_027059, PHYPA_024148, PHYPA_020377, PHYPA_021109, PHYPA_016601, PHYPA_014032, PHYPA_006205, PHYPA_004075, PHYPA_004073, PHYPA_001830, PHYPA_006715, PHYPA_012382 -> Mixed, incl. Co-chaperone protein p23-like, and Heat shock protein Hsp90, N-terminal
PHYPA_027059, PHYPA_020377, PHYPA_016601, PHYPA_001830, PHYPA_006715 -> Mixed, incl. SGS domain, and Response to chlorate
PHYPA_021544, PHYPA_016939, PHYPA_005588, PHYPA_016480, PHYPA_012748, PHYPA_019289 -> Mixed, incl. Heat shock protein Hsp90, conserved site, and Activator of Hsp90 ATPase homolog 1-like protein
